Glycogen biosynthesis in Paenibacillus sambharensis

Class: Glycan biosynthesis. Proteins placed by automatic annotation (unreviewed entries).

Member: glucose-1-phosphate adenylyltransferase (EC 2.7.7.27). Genes: glgC (DNH61_15170, A0A2W1LA18), glgC (DNH61_08590, A0A2W1LC03)
  alpha-D-glucose 1-phosphate + ATP + H(+) = ADP-alpha-D-glucose + diphosphate [RHEA:12120]
Member: starch synthase (EC 2.4.1.21). Genes: glgA (DNH61_08580, A0A2W1L7W9), glgA (DNH61_15160, A0A2W1L831)
  [(1->4)-alpha-D-glucosyl](n) + ADP-alpha-D-glucose = [(1->4)-alpha-D-glucosyl](n+1) + ADP + H(+) [RHEA:18189]
Other members. Genes: glgB (DNH61_15165, A0A2W1LJJ0)
